miR-509-3p alteration of YAP1/ECM axis
Canis familiaris pathway, WikiPathways WP3967
This pathway was inferred from Homo sapiens pathway WP3967.gpml (WP3967_r137165) with a 94.0% conversion rate.
Classified as: Hippo signaling pathway; cancer pathway; cancer; ovarian cancer

Summary of findings for miR-509-3p and the YAP1/ECM axis. Reference.
Collectively, the results suggest that miR-509-3p-mediated changes in levels of YAP1 and ECM genes impair migration, invasion, and spheroid formation and so may attenuate metastatic progression in advanced stage ovarian cancer. Further, results suggest that the direct downstream miR-509-3p target YAP1 is likely a critical driver of cellular migration and spheroid formation in ovarian cancers in which levels of YAP1 protein are high. 

Proteins on this pathway have targeted assays available via the CPTAC Assay Portal.

Steps of the pathway (the order is not curated; it follows the arrows of the diagram):
1. cell leads to ECM
2. Extracellular matrix ligands <-> Receptors
3. Receptors <-> Connectors signal transducers
4. Receptors -- EDNRA
5. Connectors signal transducers -- BCAR1
6. Connectors signal transducers <-> Cytoskeleton
7. Cytoskeleton <-> YAP1
8. YAP1 <-> YAP1 [nucleus]
9. EDNRA leads to ECM
10. MIR509-3 inhibits BCAR1 (dashed line)
11. MIR509-3 leads to EDNRA (dashed line)
12. MIR509-3 leads to FN1 (dashed line)
13. MIR509-3 leads to SPARC (dashed line)
14. MIR509-3 inhibits THBS2 (dashed line)
15. MIR509-3 inhibits YAP1
16. MIR509-3 inhibits GPC6 (dashed line)
17. MIR509-3 inhibits COL1A1 (dashed line)
18. MIR509-3 inhibits COL3A1 (dashed line)
19. MIR509-3 inhibits TWIST1 (dashed line)
20. MIR509-3 leads to SNAI2 (dashed line)
21. MIR509-3 inhibits COL5A1 (dashed line)
22. MIR509-3 inhibits PBX3 (dashed line)
23. (YAP1, TEAD1, TEAD2, TEAD3, TEAD4) -> (FN1, SPARC, THBS2, GPC6, COL1A1, COL3A1, COL5A1) (transcription/translation) (promoted by SNAI2, TWIST1, PBX3)

Gene products (17): BCAR1, EDNRA, FN1, SPARC, THBS2, GPC6, COL1A1, COL3A1, COL5A1, PBX3, TWIST1, SNAI2, YAP1, TEAD1, TEAD2, TEAD3, TEAD4

Diagram labels: Stromal cells; Tumor cells; Glycoproteins; Proteoglycans; Collagens
References:
- Pan Y et al. (2016) miR-509-3p is clinically significant and strongly attenuates cellular migration and multi-cellular spheroids in ovarian cancer. Oncotarget. PMID 27036018